Organism: Zea mays
Source: MapMan bin assignment (MapMan store resource 537)

MUS81-dependent (3):
- LOC103650756 (crossover junction endonuclease MUS81)
- LOC100216934 (crossover junction endonuclease MUS81)
- LOC103645850 (crossover junction endonuclease EME1)

MUS81-independent (3):
LOC100381803 LOC103633409 LOC103648272

Holliday junction resolvase (2):
- LOC103647601 (flap endonuclease GEN-like 1)
- LOC100383402 (Flap endonuclease GEN-like 1)

Holliday junction resolvase (1):
- LOC100282987 (XPG I-region family protein)

MapMan bin: Cell division > meiotic recombination > meiotic crossover > class II interference-insensitive crossover pathway
Identifier: 13.3.5.2
Parent bin: Cell division > meiotic recombination > meiotic crossover
Child terms with annotated genes: Cell division > meiotic recombination > meiotic crossover > class II interference-insensitive crossover pathway > MUS81-dependent pathway (3); Cell division > meiotic recombination > meiotic crossover > class II interference-insensitive crossover pathway > MUS81-independent pathway (3); Cell division > meiotic recombination > meiotic crossover > class II interference-insensitive crossover pathway > Holliday junction resolvase (GEN1) (2); Cell division > meiotic recombination > meiotic crossover > class II interference-insensitive crossover pathway > Holliday junction resolvase (SEND1) (1)
